Pathway: Xylene degradation - Propioniciclava coleopterorum
KEGG pathway prv00622
Organism: Propioniciclava coleopterorum (Prokaryotes > Bacteria > Actinomycetota > Propioniciclava)
Projected from a reference pathway through KEGG orthologs, so not all of it need apply to this organism.
Only part of this genome's gene assignments is listed here.
Class: Metabolism > Xenobiotics biodegradation and metabolism

## Reactions
  4-Hydroxy-2-oxopentanoate => Pyruvate + Acetaldehyde. Acetaldehyde + Pyruvate <=> 4-Hydroxy-2-oxopentanoate (R00750, EC 4.1.3.39). Catalysed by 4-hydroxy 2-oxovalerate aldolase: dmpG (G7070_02140).
  Acetaldehyde <=> Acetyl-CoA. Acetaldehyde + CoA + NAD+ <=> Acetyl-CoA + NADH + H+ (R00228, EC 1.2.1.10). Catalysed by acetaldehyde dehydrogenase: G7070_02145.
